A KEGG organism pathway
Organism: Rickettsia africae (Prokaryotes > Bacteria > Alphaproteobacteria > Rickettsia)
Projected from a reference pathway through KEGG orthologs, so not all of it need apply to this organism.

[Reaction sequence 1 (genes listed for only part of it)]
1. Acetyl-CoA + Oxaloacetate <=> Citrate. Citrate + CoA <=> Acetyl-CoA + H2O + Oxaloacetate (R00351, EC 2.3.3.1). Catalysed by citrate synthase: gltA (RAF_ORF1196).
2. Citrate <=> cis-Aconitate. Citrate <=> cis-Aconitate + H2O (R01325, EC 4.2.1.3). Catalysed by aconitate hydratase: acnA (RAF_ORF1124).
3. cis-Aconitate <=> Isocitrate. Isocitrate <=> cis-Aconitate + H2O (R01900, EC 4.2.1.3). Catalysed by aconitate hydratase: acnA.
4. Isocitrate => Glyoxylate. Reaction R00479. No gene is listed for this step.
5. Acetyl-CoA + Glyoxylate => (S)-Malate. Reaction R00472 or R00473 then R10612. No gene is listed for this step.
6. (S)-Malate <=> Oxaloacetate. (S)-Malate + NAD+ <=> Oxaloacetate + NADH + H+ (R00342, EC 1.1.1.37). Catalysed by malate dehydrogenase: mdh (RAF_ORF0481).

[Further reactions]
  Acetyl-CoA => Acetoacetyl-CoA. 2 Acetyl-CoA <=> CoA + Acetoacetyl-CoA (R00238, EC 2.3.1.9). Catalysed by acetyl-CoA C-acetyltransferase: paaJ (RAF_ORF1033).
  Acetoacetyl-CoA => (R)-3-Hydroxybutanoyl-CoA. (R)-3-Hydroxybutanoyl-CoA + NADP+ <=> Acetoacetyl-CoA + NADPH + H+ (R01977, EC 1.1.1.36). Catalysed by acetoacetyl-CoA reductase: phbB (RAF_ORF0048).
  Propanoyl-CoA => (S)-Methylmalonyl-CoA. ATP + Propanoyl-CoA + HCO3- <=> ADP + Orthophosphate + (S)-Methylmalonyl-CoA (R01859, EC 6.4.1.3). Catalysed by propionyl-CoA carboxylase alpha subunit: accC (RAF_ORF0862); propionyl-CoA carboxylase beta subunit: pccB (RAF_ORF0863).
  Glycine => L-Serine. 5,10-Methylenetetrahydrofolate + Glycine + H2O <=> Tetrahydrofolate + L-Serine (R00945, EC 2.1.2.1). Catalysed by glycine hydroxymethyltransferase: glyA (RAF_ORF1044).
  Glycine => Ammonia. Glycine + Tetrahydrofolate + NAD+ <=> 5,10-Methylenetetrahydrofolate + Ammonia + CO2 + NADH + H+ (R01221, EC 1.4.1.27). Catalysed by dihydrolipoyl dehydrogenase: lpdA2 (RAF_ORF0708), lpdA1 (RAF_ORF1130).
  L-Glutamate => L-Glutamine. ATP + L-Glutamate + Ammonia <=> ADP + Orthophosphate + L-Glutamine (R00253, EC 6.3.1.2). Catalysed by glutamine synthetase: glnA (RAF_ORF0615).

[Compounds on the reference map, across all species]
Oxygen; CO2; Ammonia; Pyruvate; Acetyl-CoA; L-Glutamate; 2-Oxoglutarate; Hydrogen peroxide; Acetate; Oxaloacetate; Glycine; Succinate; Glyoxylate; Formate; L-Glutamine; L-Serine; Succinyl-CoA; Propanoyl-CoA; Glycerone phosphate; Butanoyl-CoA; (S)-Malate; Citrate; Glycolate; Hydroxypyruvate; 3-Phospho-D-glycerate; Oxalate; D-Glycerate; Glycolaldehyde; Isocitrate; Oxalyl-CoA; Acetoacetyl-CoA; cis-Aconitate; meso-Tartaric acid; 2-Phospho-D-glycerate; (S)-Methylmalonyl-CoA; Formyl-CoA; Crotonoyl-CoA; Pentanoyl-CoA; (R,R)-Tartaric acid; Dihydroxyfumarate; 2-Phosphoglycolate; 4-Hydroxy-2-oxoglutarate; 2-Hydroxy-3-oxopropanoate; D-Ribulose 1,5-bisphosphate; (R)-Methylmalonyl-CoA; Ethylene glycol; Mesaconate; 3-Ethylmalate; 3-Oxalomalate; 3-Propylmalate; Formyl phosphate; 2-Hydroxy-3-oxoadipate; 2-Hydroxy-3-oxosuccinate; trans-2,3-Epoxysuccinate; (R)-3-Hydroxybutanoyl-CoA; L-threo-3-Methylaspartate; L-Malyl-CoA; L-erythro-3-Methylmalyl-CoA; 2-Methylfumaryl-CoA; N-Formylderivatives; (2S)-Ethylmalonyl-CoA; (2S)-Methylsuccinyl-CoA; (2R)-Ethylmalonyl-CoA; D-Ribulose 1-phosphate

This pathway is Glyoxylate and dicarboxylate metabolism - Rickettsia africae.
KEGG pathway raf00630
Class: Metabolism > Carbohydrate metabolism

[Related pathways]
  Glycolysis / Gluconeogenesis; Citrate cycle (TCA cycle); Fatty acid degradation; Purine metabolism; Alanine, aspartate and glutamate metabolism; Glycine, serine and threonine metabolism; Pyruvate metabolism; Carbon fixation by Calvin cycle; Nitrogen metabolism
